# Vesicle trafficking > post-Golgi trafficking > vesicle tethering > GARP/EARP complexes > component VPS51/UNH

Organism: Saccharum spontaneum
Source: MapMan bin assignment (PLAZA 5.0)

Genes assigned to this bin (2):
- Sspon.01G0046730-1B
- Sspon.01G0046730-2D

Identifier: 22.3.4.8.1
Parent bin: Vesicle trafficking > post-Golgi trafficking > vesicle tethering > GARP/EARP complexes
